EMBL GEMs Nocardia paucivorans NBRC 100373: Cysteine Metabolism
Organism: Nocardia paucivorans NBRC 100373
8 reactions and 15 genes.
The model file names no subsystems; reactions are grouped by the subsystem or pathway that their identifiers have in BiGG, VMH, KEGG or MetaCyc, so a group may be only a fragment of its pathway.

1. Alanyl aminopeptidase (cys-gly) (AMPTASECG), EC 3.4.13.18
   Cys-Gly + H2O => L-Cysteine + Glycine  (cytosol)
   Genes: WP_040789396.1 or WP_040790037.1

2. Sulfate adenyltransferase (SADT2), EC 2.7.7.4
   ATP + GTP + H2O + Sulfate => Adenosine 5'-phosphosulfate + GDP + Phosphate + Diphosphate  (cytosol)
   Genes: WP_040792687.1 or (WP_040790501.1 and WP_040790502.1)

3. Adenylyl-sulfate kinase (ADSK), EC 2.7.1.25
   Adenosine 5'-phosphosulfate + ATP => ADP + H+ + 3'-Phosphoadenylyl sulfate  (cytosol)
   Genes: WP_040790501.1 and WP_040790502.1

4. Phosphoadenylyl-sulfate reductase (thioredoxin) (PAPSR), EC 1.8.4.8
   3'-Phosphoadenylyl sulfate + Reduced thioredoxin => 2 H+ + Adenosine 3',5'-bisphosphate + Sulfite + Oxidized thioredoxin  (cytosol)
   Genes: WP_040790265.1 or WP_085995125.1

5. 3',5'-bisphosphate nucleotidase (BPNT), EC 3.1.3.7
   H2O + Adenosine 3',5'-bisphosphate => AMP + Phosphate  (cytosol)
   Genes: WP_040791675.1 or WP_040792634.1

6. S-sulfo-L-cysteine sulfite lyase (SCYSSL)
   2 Reduced glutathione + S-Sulfo-L-cysteine => L-Cysteine + Oxidized glutathione + H+ + Sulfite  (cytosol)

7. Serine O-acetyltransferase (SERAT), EC 2.3.1.30
   Acetyl-CoA + L-Serine <=> O-Acetyl-L-serine + CoA  (cytosol)
   Genes: WP_040791016.1

8. Cysteine synthase (CYSS), EC 2.5.1.65
   O-Acetyl-L-serine + Hydrogen sulfide => Acetate + L-Cysteine + H+  (cytosol)
   Genes: WP_040788996.1 or WP_040792087.1 or WP_040792732.1 or WP_040793555.1 or WP_083874667.1

Genes: WP_040790501.1, WP_040790502.1, WP_040789396.1, WP_040790037.1, WP_040791675.1, WP_040792634.1, WP_040788996.1, WP_040792087.1, WP_040792732.1, WP_040793555.1, WP_083874667.1, WP_040790265.1, WP_085995125.1, WP_040792687.1, WP_040791016.1